Lipid metabolism > fatty acid biosynthesis > plastidial fatty acid synthase (ptFAS) system > termination of fatty acid chains
Solanum tuberosum, MapMan bin assignment (PLAZA 5.0)

Identifier: 5.1.4.7
Parent bin: Lipid metabolism > fatty acid biosynthesis > plastidial fatty acid synthase (ptFAS) system
Child terms with annotated genes: Lipid metabolism > fatty acid biosynthesis > plastidial fatty acid synthase (ptFAS) system > termination of fatty acid chains > oleoyl-ACP thioesterase (FATA) (1); Lipid metabolism > fatty acid biosynthesis > plastidial fatty acid synthase (ptFAS) system > termination of fatty acid chains > palmitoyl-ACP thioesterase (FATB) (2)

Lipid metabolism > fatty acid biosynthesis > plastidial fatty acid synthase (ptFAS) system > termination of fatty acid chains > oleoyl-ACP thioesterase (FATA) (1):
- LOC102597107 (oleoyl-acyl carrier protein thioesterase 1, chloroplastic)

Lipid metabolism > fatty acid biosynthesis > plastidial fatty acid synthase (ptFAS) system > termination of fatty acid chains > palmitoyl-ACP thioesterase (FATB) (2):
- LOC102584501 (palmitoyl-acyl carrier protein thioesterase, chloroplastic)
- LOC102595208 (palmitoyl-acyl carrier protein thioesterase, chloroplastic-like)
